# Cell cycle organisation > mitosis and meiosis > chromosome segregation > kinetochore proteins > NDC80 outer kinetochore complex > component NDC80

Organism: Arabidopsis thaliana
Source: MapMan bin assignment (PLAZA 5.0)

Genes assigned to this bin (1):
- AT3G54630 (kinetochore protein)

Identifier: 13.3.2.3.2.1
Parent bin: Cell cycle organisation > mitosis and meiosis > chromosome segregation > kinetochore proteins > NDC80 outer kinetochore complex
